Cell cycle organisation > DNA replication > preinitiation > MCM replicative DNA helicase complex > component MCM2
Saccharum spontaneum, MapMan bin assignment (PLAZA 5.0)

Identifier: 13.2.1.2.1
Parent bin: Cell cycle organisation > DNA replication > preinitiation > MCM replicative DNA helicase complex

Genes assigned to this bin (4):
Sspon.06G0014050-2B, Sspon.06G0014060-1A, Sspon.06G0014090-1A, Sspon.06G0034800-1D
